A6HYX1
Organism: Rattus norvegicus (translated from human by orthology)
Identifier: A6HYX1

Regulation collected from pathway and interaction resources:
- A6J4J4 acts on A6HYX1 [PhosphoSite, REACH, SPIKE, Sparser, iPTMnet; PMID 25823024, 31395347, 17525332]
- Signalling regulators without a cited paper, each acts on A6HYX1: Cdk2 [HPRD, PhosphoSite, iPTMnet, phosphoELM]
- A0A0G2JSI8 regulates transcription of A6HYX1 [HTRIdb; PMID 20610535]
- A6HC66 induces transcription of A6HYX1 [SIGNOR; PMID 32938217]
- Epas1 induces transcription of A6HYX1 [SIGNOR; PMID 32938217]
- Foxp3 regulates transcription of A6HYX1 [HTRIdb; PMID 20554955]
- Nfkb1 induces transcription of A6HYX1 [ARACNe-GTEx, ReMap, TRRUST, DoRothEA confidence B; PMID 20080798]
- Rela induces transcription of A6HYX1 [ReMap, TRRUST, DoRothEA confidence B; PMID 20080798]
- Binding partners, no direction known: A0A0G2K4X8 [HINT, IntAct, SPIKE; PMID 15070733, 30033217, 33961781, 17145710]; A6KLN8 [HINT, HPRD; PMID 16362057, 21251613, 36797403]; Fos [SPIKE; PMID 20936779]; Q6LED0 [HINT, HPRD; PMID 16362057, 21251613, 36797403]; Smad3 [HPRD, SPIKE; PMID 15231748]; Smad7 [HPRD, SPIKE; PMID 15231748]